A KEGG organism pathway
Organism: Staphylococcus hominis (Prokaryotes > Bacteria > Bacilli > Staphylococcus)
Genes are placed on KEGG's reference pathway by orthology. The organism may not use every step.

## Reactions
* 1D-myo-Inositol 3-phosphate => myo-Inositol. 1D-myo-Inositol 3-phosphate + H2O <=> myo-Inositol + Orthophosphate (R01187, EC 3.1.3.25). Catalysed by myo-inositol-1(or 4)-monophosphatase: EGX58_01160, EGX58_07240.
* Inositol 1-phosphate => myo-Inositol. Inositol 1-phosphate + H2O <=> myo-Inositol + Orthophosphate (R01185, EC 3.1.3.25). Catalysed by myo-inositol-1(or 4)-monophosphatase: EGX58_01160, EGX58_07240.
* Glycerone phosphate => D-Glyceraldehyde 3-phosphate. D-Glyceraldehyde 3-phosphate <=> Glycerone phosphate (R01015, EC 5.3.1.1). Catalysed by triosephosphate isomerase (TIM): EGX58_02400.
* myo-Inositol 4-phosphate => myo-Inositol. myo-Inositol 4-phosphate + H2O <=> myo-Inositol + Orthophosphate (R01186, EC 3.1.3.25). Catalysed by myo-inositol-1(or 4)-monophosphatase: EGX58_01160, EGX58_07240.

Name of this pathway: Inositol phosphate metabolism - Staphylococcus hominis
KEGG pathway shom00562
Class: Metabolism > Carbohydrate metabolism
